Sesquiterpenoid and triterpenoid biosynthesis in Burkholderia aenigmatica
Subsystem of 2015348.3 (emmamglass/ProbioticsAndWomensHealth), a genome-scale metabolic model of Burkholderia aenigmatica. It holds 7 reactions and 5 genes.
The model file names no subsystems; reactions are grouped by the subsystem or pathway that their identifiers have in BiGG, VMH, KEGG or MetaCyc, so a group may be only a fragment of its pathway.
Identifiers like bcon:NL30_18005 are KEGG genes, often of other species, which seem to stand in for this genome's matching genes.

- Supraene + H2O → 22-Hopanol in the cytosol. squalene mutase (cyclizing) (EC 4.2.1.129), encoded by bcon:NL30_18005 or bcon:NL30_34350 or mtun:MTUNDRAET4_2106 or plh:VT85_20580.
- Supraene → Diploptene in the cytosol. squalene mutase (cyclizing) (EC 5.4.99.17), encoded by bcon:NL30_18005 or bcon:NL30_34350 or mtun:MTUNDRAET4_2106 or plh:VT85_20580.
- epi-Isozizaene + NADPH + O2 + H+ ⇌ (5S)-Albaflavenol + H2O + NADP in the cytosol. (+)-Epi-Isozizaene,Nadph:Oxygen Oxidoreductase (5S-Hydroxylating) (EC 1.14.13.106), encoded by sge:DWG14_02916.
- NADPH + O2 + H+ + (5S)-Albaflavenol ⇌ Albaflavenone + 2 H2O + NADP in the cytosol. (5S)-Albaflavenol,Nadph:Oxygen 5-Oxidoreductase (EC 1.14.13.106), encoded by sge:DWG14_02916.
- NADPH + O2 + H+ + (5R)-Albaflavenol ⇌ 2 H2O + NADP + Albaflavenone in the cytosol. (5R)-Albaflavenol,Nadph:Oxygen 5-Oxidoreductase (EC 1.14.13.106), encoded by sge:DWG14_02916.
- NADPH + O2 + H+ + epi-Isozizaene ⇌ (5R)-Albaflavenol + H2O + NADP in the cytosol. (+)-Epi-Isozizaene,Nadph:Oxygen Oxidoreductase (5R-Hydroxylating) (EC 1.14.13.106), encoded by sge:DWG14_02916.
- Farnesyldiphosphate → beta-Farnesene + PPi + H+ in the cytosol. (2E,6E)-Farnesyl-Diphosphate Diphosphate-Lyase [(E)-Beta-Farnesene-Forming] (EC 4.2.3.47), encoded by sge:DWG14_02916.